Cell cycle organisation > mitosis and meiosis > meiotic recombination > meiotic crossover > class II interference-insensitive crossover pathway > MUS81-dependent pathway > MUS81-EME1 Holliday junction cleavage heterodimer > component MUS81
Oropetium thomaeum, MapMan bin assignment (PLAZA 5.0)

Identifier: 13.3.5.5.2.1.1.1
Parent bin: Cell cycle organisation > mitosis and meiosis > meiotic recombination > meiotic crossover > class II interference-insensitive crossover pathway > MUS81-dependent pathway > MUS81-EME1 Holliday junction cleavage heterodimer

Genes assigned to this bin (3):
- Ot_Chr2_g17402
- Ot_Chr3_g09932
- Ot_Chr3_gn34441
